Chromatin organisation > nucleosome remodeling > SWR1 chromatin remodeling complex > SWR1/NuA4-complexes shared module
Daucus carota, MapMan bin assignment (PLAZA 5.0)

Identifier: 12.4.4.7
Parent bin: Chromatin organisation > nucleosome remodeling > SWR1 chromatin remodeling complex
Child terms with annotated genes: Chromatin organisation > nucleosome remodeling > SWR1 chromatin remodeling complex > SWR1/NuA4-complexes shared module > component ARP4 (1); Chromatin organisation > nucleosome remodeling > SWR1 chromatin remodeling complex > SWR1/NuA4-complexes shared module > component YAF9 (1); Chromatin organisation > nucleosome remodeling > SWR1 chromatin remodeling complex > SWR1/NuA4-complexes shared module > recruitment factor component SWC4 (1)

Chromatin organisation > nucleosome remodeling > SWR1 chromatin remodeling complex > SWR1/NuA4-complexes shared module > component ARP4 (1):
DCAR_011346

Chromatin organisation > nucleosome remodeling > SWR1 chromatin remodeling complex > SWR1/NuA4-complexes shared module > component YAF9 (1):
- DCAR_016614

Chromatin organisation > nucleosome remodeling > SWR1 chromatin remodeling complex > SWR1/NuA4-complexes shared module > recruitment factor component SWC4 (1):
DCAR_018267
